A KEGG organism pathway
Organism: Callithrix jacchus (white-tufted-ear marmoset) (Eukaryotes > Animals > Mammals > Primates)
Derived from the reference map by orthology, which does not show that the pathway is active here.

## Reaction sequence 1 (genes listed for only part of it)
Step 1: D-Glucose 1-phosphate => UDP-glucose. UTP + D-Glucose 1-phosphate <=> Diphosphate + UDP-glucose (R00289, EC 2.7.7.9). Catalysed by UTP--glucose-1-phosphate uridylyltransferase: UGP2 (100401931).
Step 2: UDP-glucose => Amylose. UDP-glucose + Amylose <=> UDP + Amylose (R00292, EC 2.4.1.11). Catalysed by glycogen synthase: GYS1 (100406574), GYS2 (118144197); glycogenin: GYG1 (100405072), GYG2 (100407906).
Step 3: From the substrate of step 1: D-Glucose 1-phosphate => ADP-glucose. Reaction R00948. No gene is listed for this step.
Step 4: ADP-glucose => Amylose. Reaction R02421. No gene is listed for this step.
Step 5: Amylose <=> Starch (R02110, EC 2.4.1.18). Catalysed by 1,4-alpha-glucan branching enzyme: GBE1 (100389628).

## Reaction sequence 2
Step 1: Starch => D-Glucose 1-phosphate. Starch + Orthophosphate <=> Amylose + D-Glucose 1-phosphate (R02111, EC 2.4.1.1). Catalysed by glycogen phosphorylase: PYGM (100404453), PYGB (100409115), PYGL (100415749); glycogen debranching enzyme: AGL (100393172).
Step 2: D-Glucose 1-phosphate <=> D-Glucose 6-phosphate (R08639, EC 5.4.2.2). Catalysed by phosphoglucomutase: PGM1 (100414660).

## Further reactions
- D-Glucose => D-Glucose 6-phosphate. ATP + D-Glucose <=> ADP + D-Glucose 6-phosphate (R00299, EC 2.7.1.1, 2.7.1.2). Catalysed by hexokinase: HKDC1 (100385141), HK2 (100396473), 100404624, HK1 (100413117), HK3 (100415061); glucokinase: GCK (100409392).
- D-Glucose 6-phosphate => D-Glucose. D-Glucose 6-phosphate + H2O <=> D-Glucose + Orthophosphate (R00303, EC 3.1.3.9). Catalysed by glucose-6-phosphatase: G6PC3 (100400025), G6PC2 (100400291), G6PC1 (100415213).
- alpha,alpha-Trehalose => D-Glucose. alpha,alpha-Trehalose + H2O <=> 2 D-Glucose (R00010, EC 3.2.1.28). Catalysed by alpha,alpha-trehalase: TREH (100392465).
- D-Glucose 6-phosphate <=> D-Fructose 6-phosphate (R00771, EC 5.3.1.9). Catalysed by glucose-6-phosphate isomerase: GPI (100399188).
- D-Glucose 1-phosphate => alpha-D-Glucose 1,6-bisphosphate. 3-Phospho-D-glyceroyl phosphate + D-Glucose 1-phosphate <=> 3-Phospho-D-glycerate + alpha-D-Glucose 1,6-bisphosphate (R01660, EC 2.7.1.106). Catalysed by glucose-1,6-bisphosphate synthase: PGM2L1 (100405646).
- Cellobiose => D-Glucose. Cellobiose + H2O <=> 2 D-Glucose (R00306, EC 3.2.1.21). Catalysed by beta-glucosidase: GBA3 (100397363).
- Cellodextrin => Cellobiose + D-Glucose. Cellodextrin + (n-2) H2O <=> (n-2) D-Glucose + Cellobiose (R02887, EC 3.2.1.21). Catalysed by beta-glucosidase: GBA3.
- Starch => D-Glucose. Starch + H2O <=> D-Glucose + Starch (R01790, EC 3.2.1.3). Catalysed by maltase-glucoamylase: MGAM2 (100397043), MGAM (100397416).
- Starch <=> Dextrin + Maltose (R02112, EC 3.2.1.1). Catalysed by alpha-amylase: 100393797, 100394153.
- Maltose => D-Glucose. Maltose + H2O <=> 2 D-Glucose (R00028, EC 3.2.1.20). Catalysed by maltase-glucoamylase: MGAM2, MGAM; lysosomal alpha-glucosidase: GAA (100411176); neutral alpha-glucosidase C: GANC (100392071).
- Dextrin => D-Glucose. Dextrin + H2O <=> D-Glucose + Dextrin (R01791, EC 3.2.1.10, 3.2.1.3). Catalysed by sucrase-isomaltase: SI (100410281); maltase-glucoamylase: MGAM2, MGAM.
- Maltodextrin => Maltose. Maltodextrin + H2O <=> Maltose (R11262, EC 3.2.1.1). Catalysed by alpha-amylase: 100393797, 100394153.
- UDP-glucose => D-Glucose 1-phosphate. UDP-glucose + H2O <=> UMP + D-Glucose 1-phosphate (R00287, EC 3.6.1.9). Catalysed by ectonucleotide pyrophosphatase/phosphodiesterase family member 1/3: ENPP3 (100411761), ENPP1 (100412115).
- Sucrose => D-Glucose + D-Fructose. Sucrose + H2O <=> D-Fructose + D-Glucose (R00801, EC 3.2.1.10, 3.2.1.20, 3.2.1.48). Catalysed by sucrase-isomaltase: SI; maltase-glucoamylase: MGAM2, MGAM; lysosomal alpha-glucosidase: GAA; neutral alpha-glucosidase C: GANC.
- D-Fructose => D-Fructose 6-phosphate. ATP + D-Fructose <=> ADP + D-Fructose 6-phosphate (R00760, EC 2.7.1.1). Catalysed by hexokinase: HKDC1, HK2, 100404624, HK1, HK3.
- Isomaltose => D-Glucose. Isomaltose + H2O <=> alpha-D-Glucose + D-Glucose (R01718, EC 3.2.1.10). Catalysed by sucrase-isomaltase: SI.
- beta-D-Glucoside => D-Glucose. beta-D-Glucoside + H2O <=> D-Glucose + ROH (R03527, EC 3.2.1.21). Catalysed by beta-glucosidase: GBA3.

## Other genes on the map
- PGM2 (100394215): phosphopentomutase [K15779; EC 5.4.2.2, 5.4.2.7]

The pathway described above: Starch and sucrose metabolism - Callithrix jacchus (white-tufted-ear marmoset)
KEGG pathway cjc00500
Class: Metabolism > Carbohydrate metabolism

## Modules complete in this genome
- Glycogen degradation, glycogen => glucose-6P (M00855)
- Glycogen biosynthesis, glucose-1P => glycogen/starch (M00854)
